Organism: Massilia horti. Proteins placed by automatic annotation (unreviewed entries).

Other members. Genes: E4O92_23985 (A0A4Y9SLD8)

Pathway: L-methionine biosynthesis via salvage pathway (amino-acid biosynthesis) in Massilia horti.
